Vitamin B6 metabolism - Arcobacter sp. L
KEGG pathway arc00750
Organism: Arcobacter sp. L (Prokaryotes > Bacteria > Campylobacterota > Arcobacter)
Genes are placed on KEGG's reference pathway by orthology. The organism may not use every step.
Class: Metabolism > Metabolism of cofactors and vitamins

[Pyridoxal phosphate biosynthesis, erythrose-4P => pyridoxal-P (module M00124, partly present)]
(1) D-Erythrose 4-phosphate <=> 4-Phospho-D-erythronate. Reaction R01825. No gene is listed for this step.
(2) 4-Phospho-D-erythronate <=> 2-Oxo-3-hydroxy-4-phosphobutanoate. Reaction R04210. No gene is listed for this step.
(3) 2-Oxo-3-hydroxy-4-phosphobutanoate <=> O-Phospho-4-hydroxy-L-threonine. Reaction R05085. No gene is listed for this step.
(4) O-Phospho-4-hydroxy-L-threonine => 2-Amino-3-oxo-4-phosphonooxybutyrate. O-Phospho-4-hydroxy-L-threonine + NAD+ <=> 2-Amino-3-oxo-4-phosphonooxybutyrate + NADH + H+ (R05681, EC 1.1.1.262). Catalysed by 4-hydroxythreonine-4-phosphate dehydrogenase: ABLL_0791.
(5) 2-Amino-3-oxo-4-phosphonooxybutyrate => 3-Amino-2-oxopropyl phosphate. 2-Amino-3-oxo-4-phosphonooxybutyrate <=> 3-Amino-2-oxopropyl phosphate + CO2 (R07406, EC 1.1.1.262). Catalysed by 4-hydroxythreonine-4-phosphate dehydrogenase: ABLL_0791.
(6) 3-Amino-2-oxopropyl phosphate => Pyridoxine phosphate. 3-Amino-2-oxopropyl phosphate + 1-Deoxy-D-xylulose 5-phosphate <=> Pyridoxine phosphate + Orthophosphate + 2 H2O (R05838, EC 2.6.99.2). Catalysed by pyridoxine 5-phosphate synthase: ABLL_0792.
(7) Pyridoxine phosphate => Pyridoxal phosphate. Pyridoxine phosphate + Oxygen <=> Hydrogen peroxide + Pyridoxal phosphate (R00278, EC 1.4.3.5). Catalysed by pyridoxamine 5'-phosphate oxidase: ABLL_1999.

[Further reactions]
- O-Phospho-4-hydroxy-L-threonine => 4-Hydroxy-L-threonine. O-Phospho-4-hydroxy-L-threonine + H2O <=> 4-Hydroxy-L-threonine + Orthophosphate (R05086, EC 4.2.3.1). Catalysed by threonine synthase: ABLL_2525.
- Pyridoxine <=> Pyridoxal. Pyridoxine + Oxygen <=> Pyridoxal + Hydrogen peroxide (R01711, EC 1.4.3.5). Catalysed by pyridoxamine 5'-phosphate oxidase: ABLL_1999.
- Pyridoxamine phosphate => Pyridoxal phosphate. Pyridoxamine phosphate + H2O + Oxygen <=> Pyridoxal phosphate + Ammonia + Hydrogen peroxide (R00277, EC 1.4.3.5). Catalysed by pyridoxamine 5'-phosphate oxidase: ABLL_1999.
- Pyridoxamine <=> Pyridoxal. Pyridoxamine + H2O + Oxygen <=> Pyridoxal + Ammonia + Hydrogen peroxide (R01710, EC 1.4.3.5). Catalysed by pyridoxamine 5'-phosphate oxidase: ABLL_1999.
